Activation of pre-replication complex

Organism: Corchorus olitorius
Source: Plant Reactome R-COL-9645850

Inferred computationally, by protein orthology, from the curated rice pathway; names of forms and residue numbers follow that pathway's proteins.

Part of: G1/S transition

Steps, following the curated links (steps without a link are placed after those that make their inputs):

1. Association of TOPBP1 with CDC45
A0A1R3JM60 + A0A1R3IHM2 → TOPBP1:CDC45
Compartment: nucleoplasm
Where:
  TOPBP1:CDC45 = complex of A0A1R3JM60, A0A1R3IHM2
Leads to: step 2

2. Recruitment of CDC45
MCM10:active pre-RC + TOPBP1:CDC45 [nucleoplasm] → MCM10:active pre-RC:CDC45:TOPBP1 [nucleoplasm]
Where:
  MCM10:active pre-RC = complex of MCM2-7, origin of replication, Ghost homologue of MCM10, ORC1-6
  MCM2-7 = complex of 4 A0A1R3HTE9, A0A1R3FVX4, A0A1R3HYZ7
  ORC1-6 = complex of Homologues of ORC1, A0A1R3JQP3, A0A1R3JPI2, A0A1R3INK4, A0A1R3JZZ0, A0A1R3IIP9
  Homologues of ORC1 = any of A0A1R3I5X3, A0A1R3I617
  MCM10:active pre-RC:CDC45:TOPBP1 = complex of TOPBP1:CDC45, MCM10:active pre-RC
Leads to: step 3

3. Association of RPA proteins with Pre-RC at origin
MCM10:active pre-RC:CDC45:TOPBP1 + RPA-B + RPA-C → MCM10:active pre-RC:CDC45:TOPBP1:RPA-BC
Compartment: nucleoplasm
Where:
  RPA-B = complex of A0A1R3KLQ5, Ghost homologue of RPA2A, A0A1R3HDG4
  RPA-C = complex of A0A1R3HDG4, A0A1R3JTS8, Ghost homologue of RPA2C
  MCM10:active pre-RC:CDC45:TOPBP1:RPA-BC = complex of MCM10:active pre-RC:CDC45:TOPBP1, RPA-B, RPA-C

4. Displacement of CDC6 from pre-replication complex
Pre-RC → Origin:ORC:MCM2-7 + A0A1R3J6L3
Compartment: nucleoplasm
Where:
  Pre-RC = complex of 2 MCM2-7, ORC1-6, A0A1R3J6L3
  Origin:ORC:MCM2-7 = complex of 2 MCM2-7, Origin of replication:ORC1-6
  Origin of replication:ORC1-6 = complex of ORC1-6, origin of replication
Follows, from another pathway: Loading of MCM2-7 (in Assembly of pre-replication complex)

Participating genes (16): A0A1R3FVX4, A0A1R3HDG4, A0A1R3HTE9, A0A1R3HYZ7, A0A1R3I5X3, A0A1R3I617, A0A1R3IHM2, A0A1R3IIP9, A0A1R3INK4, A0A1R3J6L3, A0A1R3JM60, A0A1R3JPI2, A0A1R3JQP3, A0A1R3JTS8, A0A1R3JZZ0, A0A1R3KLQ5